Organism: Carica papaya
Source: MapMan bin assignment (PLAZA 5.0)

Genes assigned to this bin (9):
Cpa.g.sc129.33, Cpa.g.sc140.22, Cpa.g.sc150.18, Cpa.g.sc150.41, Cpa.g.sc3.468, Cpa.g.sc5.185, Cpa.g.sc524.3, Cpa.g.sc6.222, Cpa.g.sc82.64

MapMan bin: Cytoskeleton organisation > microtubular network > Kinesin microtubule-based motor protein activities > motor protein (Kinesin-7)
Identifier: 20.1.3.6
Parent bin: Cytoskeleton organisation > microtubular network > Kinesin microtubule-based motor protein activities
